# Coenzyme metabolism > molybdenum cofactor biosynthesis > molybdopterin biosynthesis > molybdopterin synthase complex > sulfur carrier component CNX7

Organism: Setaria viridis
Source: MapMan bin assignment (PLAZA 5.0)

Genes assigned to this bin (1):
- LOC117858072 (molybdopterin synthase sulfur carrier subunit)

Identifier: 7.1.2.2.2
Parent bin: Coenzyme metabolism > molybdenum cofactor biosynthesis > molybdopterin biosynthesis > molybdopterin synthase complex
